Target: A6JK21
Organism: Rattus norvegicus (translated from human by orthology)
Evidence: text mining, prediction, high-throughput screens or automatic expansion of pathway diagrams; not curated as such by hand
Identifier: A6JK21

Text-mined or predicted regulation:
1. Transcription factors without a cited paper, each regulates transcription of A6JK21: A0A8I5ZMQ8, A6IHU9, Fos, Foxa1, Gata3, Hnf4a, Mitf, Tfap2c, Tp53 [PAZAR, DoRothEA confidence D]; A0A8I5ZW83, A0A8I6AE94, A0A8I6AMA1, A6HJ62, A6HRJ3, A6IQQ6, A6JL80, A6K4S7, Bcl6, Bhlhe40, Cebpd, Creb1, Epas1, Ets1, Etv1, Fli1, Foxp2, Hbp1, Irf1, Irf2, Kdm5b, Klf1, Klf5, Klf6, Max, Mbd3, Mynn, Prox1, Setdb1, Snai2, Sox9, Sp1, Srebf1, Srebf2, Tcf12, Tcf3, Tead2, Thap1, Usf2, Zbtb7a, Zeb1, Znf750, Zzz3 [ReMap, DoRothEA confidence D]; A6KCI3, Myc [JASPAR, ReMap, DoRothEA confidence C]; Egr1 [PAZAR, ReMap, DoRothEA confidence B]; Hsf1, Nr2f1 [HOCOMOCO, ReMap, DoRothEA confidence C]; Maz, Mnt [ARACNe-GTEx, ReMap, DoRothEA confidence C]; Mxi1 [HOCOMOCO, JASPAR, ReMap, DoRothEA confidence C]